MapMan bin: Protein homeostasis > ubiquitin-proteasome system > ubiquitin-fold protein conjugation > SUMO conjugation (sumoylation) > SUMO chain-forming-ligase E4 enzyme (PIAL)
Species: Manihot esculenta
Database: MapMan bin assignment (MapMan store resource 540)
Identifier: 19.2.2.2.5
Parent bin: Protein homeostasis > ubiquitin-proteasome system > ubiquitin-fold protein conjugation > SUMO conjugation (sumoylation)

Genes assigned to this bin (1):
- LOC110610026 (E4 SUMO-protein ligase PIAL2)
